Organism: Pan troglodytes

Receptors in cell-cell communication lists:
1. FGFR1: listed by ConnectomeDB2025; inferred from the human pair; PMID 33975953
2. FGFR2: listed by ConnectomeDB2025; inferred from the human pair; PMID 33975953
3. FGFR3: listed by ConnectomeDB2025; inferred from the human pair; PMID 33975953
4. FGFR4: listed by ConnectomeDB2025; inferred from the human pair; PMID 33975953

Ligand: FAM3B